A KEGG organism pathway
Organism: Paenibacillus xylanexedens (Prokaryotes > Bacteria > Bacilli > Paenibacillus)
Genes are placed on KEGG's reference pathway by orthology. The organism may not use every step.

[Reactions]
* D-Glucose 1-phosphate => dTDP-glucose. dTTP + D-Glucose 1-phosphate <=> Diphosphate + dTDP-glucose (R02328, EC 2.7.7.24). Catalysed by glucose-1-phosphate thymidylyltransferase: BS614_27985.
* dTDP-glucose => dTDP-4-oxo-6-deoxy-D-glucose. dTDP-glucose <=> dTDP-4-oxo-6-deoxy-D-glucose + H2O (R06513, EC 4.2.1.46). Catalysed by dTDP-glucose 4,6-dehydratase: BS614_07640, BS614_30505.

The pathway described above: Acarbose and validamycin biosynthesis - Paenibacillus xylanexedens
KEGG pathway pxl00525
Class: Metabolism > Biosynthesis of other secondary metabolites
